Ribosome 30S subunit in Pelodictyon luteolum DSM 273

Genome GCF_000012485.1 (Chlorobiota); 20 of 21 orthologous groups present.

- RpsA, Ribosomal protein S1 (COG0539): PLUT_RS08945 (WP_011358458.1, 589 aa)
- RpsB, Ribosomal protein S2 (COG0052): PLUT_RS02095 (WP_011357166.1, 253 aa)
- RpsC, Ribosomal protein S3 (COG0092): PLUT_RS00980 (WP_011356951.1, 252 aa)
- RpsD, Ribosomal protein S4 or related protein (COG0522): PLUT_RS01085 (WP_011356969.1, 203 aa)
- RpsE, Ribosomal protein S5 (COG0098): PLUT_RS01040 (WP_011356962.1, 171 aa)
- RpsF, Ribosomal protein S6 (COG0360): PLUT_RS00620 (WP_011356880.1, 133 aa)
- RpsG, Ribosomal protein S7 (COG0049): PLUT_RS00930 (WP_011356942.1, 155 aa)
- RpsH, Ribosomal protein S8 (COG0096): PLUT_RS01025 (WP_011356959.1, 131 aa)
- RpsI, Ribosomal protein S9 (COG0103): PLUT_RS02090 (WP_011357165.1, 129 aa)
- RpsJ, Ribosomal protein S10 (COG0051): PLUT_RS00945 (WP_011356945.1, 103 aa)
- RpsK, Ribosomal protein S11 (COG0100): PLUT_RS01080 (WP_011356968.1, 127 aa)
- RpsL, Ribosomal protein S12 (COG0048): PLUT_RS00925 (WP_011356941.1, 129 aa)
- RpsM, Ribosomal protein S13 (COG0099): PLUT_RS01075 (WP_011356967.1, 125 aa)
- RpsN, Ribosomal protein S14 (COG0199): PLUT_RS01020 (WP_011356958.1, 89 aa)
- RpsO, Ribosomal protein S15P/S13E (COG0184): PLUT_RS09170 (WP_011358501.1, 89 aa)
- RpsQ, Ribosomal protein S17 (COG0186): PLUT_RS00995 (WP_011356954.1, 94 aa)
- RpsR, Ribosomal protein S18 (COG0238): PLUT_RS00630 (WP_011356882.1, 90 aa)
- RpsS, Ribosomal protein S19 (COG0185): PLUT_RS00970 (WP_011356949.1, 98 aa)
- RpsT, Ribosomal protein S20 (COG0268): PLUT_RS09090 (WP_011358485.1, 91 aa)
- RpsU, Ribosomal protein S21 (COG0828): PLUT_RS01470 (WP_011357046.1, 65 aa)
Not found in this genome: RpsP (COG0228)
